Arginine and proline metabolism - Pectobacterium araliae
KEGG pathway parl00330
Organism: Pectobacterium araliae (Prokaryotes > Bacteria > Enterobacteria > Pectobacterium)
The steps and any description are KEGG's general ones. This genome's genes are matched to them by orthology.
Only part of this genome's gene assignments is listed here.
Class: Metabolism > Amino acid metabolism

Proline biosynthesis, glutamate => proline (module M00015, complete in this genome)
1. L-Glutamate => L-Glutamyl 5-phosphate. ATP + L-Glutamate <=> ADP + L-Glutamyl 5-phosphate (R00239, EC 2.7.2.11). Catalysed by glutamate 5-kinase: proB (PEC302110_30420).
2. L-Glutamyl 5-phosphate => L-Glutamate 5-semialdehyde. L-Glutamate 5-semialdehyde + Orthophosphate + NADP+ <=> L-Glutamyl 5-phosphate + NADPH + H+ (R03313, EC 1.2.1.41). Catalysed by glutamate-5-semialdehyde dehydrogenase: proA (PEC302110_30410).
3. L-Glutamate 5-semialdehyde <=> (S)-1-Pyrroline-5-carboxylate. L-Glutamate 5-semialdehyde <=> (S)-1-Pyrroline-5-carboxylate + H2O (R03314). Non-enzymatic.
4. (S)-1-Pyrroline-5-carboxylate <=> L-Proline. L-Proline + NADP+ <=> (S)-1-Pyrroline-5-carboxylate + NADPH + H+ (R01251, EC 1.5.1.2). Catalysed by pyrroline-5-carboxylate reductase: proC (PEC302110_32160).

Proline degradation, proline => glutamate (module M00970, complete in this genome)
1. L-Proline => (S)-1-Pyrroline-5-carboxylate. L-Proline + Quinone <=> (S)-1-Pyrroline-5-carboxylate + Hydroquinone (R01253, EC 1.5.5.2). Catalysed by RHH-type transcriptional regulator, proline utilization regulon repressor / proline dehydrogenase / delta 1-pyrroline-5-carboxylate dehydrogenase: putA (PEC302110_01470).
2. (S)-1-Pyrroline-5-carboxylate <=> L-Glutamate 5-semialdehyde. L-Glutamate 5-semialdehyde <=> (S)-1-Pyrroline-5-carboxylate + H2O (R03314). Non-enzymatic.
3. L-Glutamate 5-semialdehyde => L-Glutamate. L-Glutamate 5-semialdehyde + NADP+ + H2O <=> L-Glutamate + NADPH + H+ (R13148, EC 1.2.1.88). Catalysed by RHH-type transcriptional regulator, proline utilization regulon repressor / proline dehydrogenase / delta 1-pyrroline-5-carboxylate dehydrogenase: putA.

Further reactions
L-Arginine => Agmatine. L-Arginine <=> Agmatine + CO2 (R00566, EC 4.1.1.19). Catalysed by arginine decarboxylase: speA (PEC302110_05060).
(S)-1-Pyrroline-5-carboxylate <=> L-Proline. L-Proline + NAD+ <=> (S)-1-Pyrroline-5-carboxylate + NADH + H+ (R01248, EC 1.5.1.2). Catalysed by pyrroline-5-carboxylate reductase: proC.
L-Ornithine => Putrescine. L-Ornithine <=> Putrescine + CO2 (R00670, EC 4.1.1.17). Catalysed by ornithine decarboxylase: speF (PEC302110_08580).
Agmatine => N-Carbamoylputrescine. Agmatine + H2O <=> N-Carbamoylputrescine + Ammonia (R01416, EC 3.5.3.12). Catalysed by agmatine deiminase: aguA (PEC302110_38450).
N-Carbamoylputrescine => Putrescine. N-Carbamoylputrescine + H2O <=> Putrescine + CO2 + Ammonia (R01152, EC 3.5.1.53). Catalysed by N-carbamoylputrescine amidase: aguB (PEC302110_38460).
4-Aminobutyraldehyde => 4-Aminobutanoate. 4-Aminobutyraldehyde + NAD+ + H2O <=> 4-Aminobutanoate + NADH + H+ (R02549, EC 1.2.1.19). Catalysed by aminobutyraldehyde dehydrogenase: patD (PEC302110_13870).
Putrescine => N-Acetylputrescine. Acetyl-CoA + Putrescine <=> CoA + N-Acetylputrescine (R01154, EC 2.3.1.57). Catalysed by diamine N-acetyltransferase: speG (PEC302110_11040).
Putrescine => 4-Aminobutyraldehyde. Putrescine + 2-Oxoglutarate <=> 4-Aminobutyraldehyde + L-Glutamate (R01155, EC 2.6.1.82). Catalysed by putrescine aminotransferase: ygjG (PEC302110_13880).
N-Methylhydantoin <=> N-Carbamoylsarcosine. ATP + N-Methylhydantoin + 2 H2O <=> ADP + Orthophosphate + N-Carbamoylsarcosine (R03187, EC 3.5.2.14). Catalysed by N-methylhydantoinase A: PEC302110_25440; N-methylhydantoinase B: PEC302110_25430.
L-Glutamate 5-semialdehyde => L-Glutamate. L-Glutamate 5-semialdehyde + NAD+ + H2O <=> L-Glutamate + NADH + H+ (R00245, EC 1.2.1.88). Catalysed by RHH-type transcriptional regulator, proline utilization regulon repressor / proline dehydrogenase / delta 1-pyrroline-5-carboxylate dehydrogenase: putA.
(S)-1-Pyrroline-5-carboxylate => L-Glutamate. (S)-1-Pyrroline-5-carboxylate + NAD+ + 2 H2O <=> L-Glutamate + NADH + H+ (R00707, EC 1.2.1.88). Catalysed by RHH-type transcriptional regulator, proline utilization regulon repressor / proline dehydrogenase / delta 1-pyrroline-5-carboxylate dehydrogenase: putA.
L-1-Pyrroline-3-hydroxy-5-carboxylate => Hydroxyproline. Hydroxyproline + NAD+ <=> L-1-Pyrroline-3-hydroxy-5-carboxylate + NADH + H+ (R03291, EC 1.5.1.2). Catalysed by pyrroline-5-carboxylate reductase: proC.
L-1-Pyrroline-3-hydroxy-5-carboxylate => Hydroxyproline. Hydroxyproline + NADP+ <=> L-1-Pyrroline-3-hydroxy-5-carboxylate + NADPH + H+ (R03293, EC 1.5.1.2). Catalysed by pyrroline-5-carboxylate reductase: proC.
L-4-Hydroxyglutamate semialdehyde => L-erythro-4-Hydroxyglutamate. L-erythro-4-Hydroxyglutamate + NADH + H+ <=> L-4-Hydroxyglutamate semialdehyde + NAD+ + H2O (R05051, EC 1.2.1.88). Catalysed by RHH-type transcriptional regulator, proline utilization regulon repressor / proline dehydrogenase / delta 1-pyrroline-5-carboxylate dehydrogenase: putA.
L-erythro-4-Hydroxyglutamate => (4R)-4-Hydroxy-2-oxoglutarate. L-erythro-4-Hydroxyglutamate + 2-Oxoglutarate <=> (4R)-4-Hydroxy-2-oxoglutarate + L-Glutamate (R05052, EC 2.6.1.1). Catalysed by aspartate aminotransferase: PEC302110_17830.
L-1-Pyrroline-3-hydroxy-5-carboxylate => L-erythro-4-Hydroxyglutamate. L-1-Pyrroline-3-hydroxy-5-carboxylate + NAD+ + 2 H2O <=> L-erythro-4-Hydroxyglutamate + NADH + H+ (R04444, EC 1.2.1.88). Catalysed by RHH-type transcriptional regulator, proline utilization regulon repressor / proline dehydrogenase / delta 1-pyrroline-5-carboxylate dehydrogenase: putA.
L-1-Pyrroline-3-hydroxy-5-carboxylate => L-erythro-4-Hydroxyglutamate. L-1-Pyrroline-3-hydroxy-5-carboxylate + NADP+ + 2 H2O <=> L-erythro-4-Hydroxyglutamate + NADPH + H+ (R04445, EC 1.2.1.88). Catalysed by RHH-type transcriptional regulator, proline utilization regulon repressor / proline dehydrogenase / delta 1-pyrroline-5-carboxylate dehydrogenase: putA.

Modules complete in this genome
Proline biosynthesis, glutamate => proline (M00015)
Proline degradation, proline => glutamate (M00970)
